EMBL GEMs Salinispora tropica CNB 440: Lipids
Organism: Salinispora tropica CNB 440
5 reactions and 4 genes.
The model file names no subsystems; reactions are grouped by the subsystem or pathway that their identifiers have in BiGG, VMH, KEGG or MetaCyc, so a group may be only a fragment of its pathway.

1. Acetyl CoA C acyltransferase  decanoyl CoA, EC 2.3.1.16
   Acetyl-CoA + Decanoyl CoA ⇌ 3-Oxododecanoyl-CoA + CoA  (cytosol)
   Genes: WP_012014023.1

2. Acetyl CoA C acyltransferase  dodecanoyl CoA
   Acetyl-CoA + Dodecanoyl CoA n C120CoA ⇌ 3-Oxotetradecanoyl-CoA + CoA  (cytosol)
   Genes: WP_012014023.1

3. Acyl CoA dehydrogenase  2 methylbutnoyl CoA, EC 1.3.99.2
   O2 + 2 2-Methylbutanoyl-CoA → 2 H2O + 2 Trans-2-Methylbut-2-enoyl-CoA  (cytosol)
   Genes: WP_011903950.1 or WP_012015457.1

4. Acyl CoA dehydrogenase  decanoyl CoA, EC 1.1.1, 1.3.99.3
   NAD+ + Decanoyl CoA ⇌ Trans-Dec-2-enoyl-CoA + H+ + NADH  (cytosol)
   Genes: WP_011904845.1

5. Acyl CoA dehydrogenase  dodecanoyl CoA
   NAD+ + Dodecanoyl CoA n C120CoA ⇌ H+ + NADH + Trans Dodec 2 enoyl CoA  (cytosol)
   Genes: WP_011904845.1

Genes: WP_012014023.1, WP_011903950.1, WP_012015457.1, WP_011904845.1